A KEGG organism pathway
Organism: Allofrancisella inopinata (Prokaryotes > Bacteria > other Gammaproteobacteria > Allofrancisella)
Derived from the reference map by orthology, which does not show that the pathway is active here.

[Genes]
  E4K63_01360: RNA pyrophosphohydrolase [K08311; EC 3.6.1.-]
  E4K63_04720: Rne/Rng family ribonuclease [K08300; EC 3.1.26.12]
  E4K63_02760: phosphopyruvate hydratase [K01689; EC 4.2.1.11]
  pnp (E4K63_02715): polyribonucleotide nucleotidyltransferase [K00962; EC 2.7.7.8]
  E4K63_04255: DEAD/DEAH box helicase [K11927; EC 5.6.2.7]
  rnr (E4K63_06245): ribonuclease R [K12573; EC 3.1.13.1]
  E4K63_04795: DEAD/DEAH box helicase [K05592; EC 5.6.2.7]
  rho (E4K63_06215): transcription termination factor Rho [K03628]
  dnaK (E4K63_01860): molecular chaperone DnaK [K04043]
  groL (E4K63_06825): chaperonin GroEL [K04077; EC 5.6.1.7]
  hfq (E4K63_03035): RNA chaperone Hfq [K03666]
  ppk2 (E4K63_06295): polyphosphate kinase 2 [K22468; EC 2.7.4.34]

This pathway is RNA degradation - Allofrancisella inopinata.
KEGG pathway aii03018
Class: Genetic Information Processing > Folding, sorting and degradation
